Terpenoid biosynthesis in Bimuria novae-zelandiae CBS 107.79

Class: Secondary metabolite biosynthesis. Proteins placed by automatic annotation (unreviewed entries).

Member: 4-hydroxybenzoate polyprenyltransferase (EC 2.5.1.39). Genes: BU23DRAFT_502802 (A0A6A5VK82)
  an all-trans-polyprenyl diphosphate + 4-hydroxybenzoate = a 4-hydroxy-3-(all-trans-polyprenyl)benzoate + diphosphate [RHEA:44504]
Other members. Genes: BU23DRAFT_557959 (A0A6A5UWP2)
